Protein neddylation in Hypholoma sublateritium FD-334 SS-4

Class: Protein modification. Proteins placed by automatic annotation (unreviewed entries).

Other members. Genes: HYPSUDRAFT_40855 (A0A0D2L6B5), HYPSUDRAFT_198155 (A0A0D2LIA0)
